EMBL GEMs Carnimonas nigrificans ATCC BAA 78: Aromatic Acid Breakdown
Organism: Carnimonas nigrificans ATCC BAA 78
3 reactions and 3 genes.
The model file names no subsystems; reactions are grouped by the subsystem or pathway that their identifiers have in BiGG, VMH, KEGG or MetaCyc, so a group may be only a fragment of its pathway.

- H+ [periplasm] + 3 Hydroxyphenylacetic acid [periplasm] -> H+ [cytosol] + 3 Hydroxyphenylacetic acid [cytosol]. HPA permease, encoded by WP_025731886.1 or WP_025733625.1.
- H+ + NADH + O2 + 3 Hydroxyphenylacetic acid -> H2O + NAD+ + 3-4-Dihydroxyphenylacetate in the cytosol. HPA monooxygenase (EC 1.14.14.9), no gene assigned.
- Phenylacetic acid [extracellular space] <-> Phenylacetic acid [periplasm]. Phenylacetic acid transport via outer membrane porin, encoded by WP_025732594.1.